# Cell wall organisation > hemicellulose > xyloglucan > modification and degradation > xyloglucan endotransglucosylase/hydrolase

Organism: Tripterygium wilfordii
Source: MapMan bin assignment (PLAZA 5.0)

Genes assigned to this bin (5):
TWI53G0887, TWI79G1744, TWI74G1066, TWI79G0092, TWI31G1004

Identifier: 21.2.1.2.6
Parent bin: Cell wall organisation > hemicellulose > xyloglucan > modification and degradation
